One subsystem of EMBL GEMs Mycobacterium brumae, a genome-scale metabolic model of Mycobacterium brumae: 11 reactions and 12 genes.
The model file names no subsystems; reactions are grouped by the subsystem or pathway that their identifiers have in BiGG, VMH, KEGG or MetaCyc, so a group may be only a fragment of its pathway.

- Allantoate + H2O <=> (-)-Ureidoglycolate + Urea in the cytosol. Allantoate amidinohydrolase  reversible (EC 3.5.3.4), encoded by WP_090589047.1 or WP_090591738.1.
- ATP + Alpha-D-Ribose 5-phosphate <=> AMP + H+ + 5-Phospho-alpha-D-ribose 1-diphosphate in the cytosol. Phosphoribosylpyrophosphate synthetase (EC 2.7.6.1), encoded by WP_090589189.1.
- ATP + 5-Phospho-alpha-D-ribose 1-diphosphate => Diphosphate + 1-(5-Phosphoribosyl)-ATP in the cytosol. ATP phosphoribosyltransferase (EC 2.4.2.17), encoded by WP_090589967.1.
- H2O + 1-(5-Phosphoribosyl)-ATP => H+ + Diphosphate + 1-(5-Phosphoribosyl)-AMP in the cytosol. Phosphoribosyl-ATP pyrophosphatase (EC 3.6.1.31), encoded by WP_090589637.1.
- H2O + 1-(5-Phosphoribosyl)-AMP => 1-(5-Phosphoribosyl)-5-[(5-phosphoribosylamino)methylideneamino]imidazole-4-carboxamide in the cytosol. Phosphoribosyl-AMP cyclohydrolase (EC 3.5.4.19), encoded by WP_090586006.1.
- 1-(5-Phosphoribosyl)-5-[(5-phosphoribosylamino)methylideneamino]imidazole-4-carboxamide <=> 5-[(5-phospho-1-deoxyribulos-1-ylamino)methylideneamino]-1-(5-phosphoribosyl)imidazole-4-carboxamide in the cytosol. 1-(5-phosphoribosyl)-5-[(5-phosphoribosylamino)methylideneamino)imidazole-4-carboxamide isomerase (EC 5.3.1.16), encoded by WP_090585998.1.
- L-Glutamine + 5-[(5-phospho-1-deoxyribulos-1-ylamino)methylideneamino]-1-(5-phosphoribosyl)imidazole-4-carboxamide => 5-Amino-1-(5-Phospho-D-ribosyl)imidazole-4-carboxamide + D-erythro-1-(Imidazol-4-yl)glycerol 3-phosphate + L-Glutamate + H+ in the cytosol. Imidazole-glycerol-3-phosphate synthase (EC 4.1.3.-), encoded by WP_090586004.1.
- D-erythro-1-(Imidazol-4-yl)glycerol 3-phosphate => H2O + 3-(Imidazol-4-yl)-2-oxopropyl phosphate in the cytosol. Imidazoleglycerol-phosphate dehydratase (EC 4.2.1.19), encoded by WP_090585993.1.
- L-Glutamate + 3-(Imidazol-4-yl)-2-oxopropyl phosphate => 2-Oxoglutarate + L-Histidinol phosphate in the cytosol. Histidinol-phosphate transaminase (EC 2.6.1.9), encoded by WP_090585990.1 or WP_090587156.1.
- H2O + L-Histidinol phosphate => L-Histidinol + Phosphate in the cytosol. Histidinol-phosphatase (EC 3.1.3.15), no gene assigned.
- H2O + L-Histidinol + 2 NAD+ => 3 H+ + L-Histidine + 2 NADH in the cytosol. Histidinol dehydrogenase (EC 1.1.1.23), encoded by WP_090585987.1.

Subsystem: Histidine metabolism